A KEGG organism pathway
Organism: Thermophilibacter immobilis (Prokaryotes > Bacteria > Actinomycetota > Thermophilibacter)
Derived from the reference map by orthology, which does not show that the pathway is active here.

Reaction sequence 1
1) D-Fructose 6-phosphate + D-Glyceraldehyde 3-phosphate <=> D-Erythrose 4-phosphate + D-Xylulose 5-phosphate (R01067, EC 2.2.1.1). Catalysed by transketolase: INP52_00795, INP52_00800.
2) D-Erythrose 4-phosphate + D-Fructose 6-phosphate <=> Sedoheptulose 7-phosphate + D-Glyceraldehyde 3-phosphate. Sedoheptulose 7-phosphate + D-Glyceraldehyde 3-phosphate <=> D-Erythrose 4-phosphate + D-Fructose 6-phosphate (R08575, EC 2.2.1.2). Catalysed by transaldolase: INP52_00790.
3) Sedoheptulose 7-phosphate + D-Glyceraldehyde 3-phosphate <=> D-Ribose 5-phosphate + D-Xylulose 5-phosphate (R01641, EC 2.2.1.1). Catalysed by transketolase: INP52_00795, INP52_00800.
4) D-Xylulose 5-phosphate <=> D-Ribulose 5-phosphate. D-Ribulose 5-phosphate <=> D-Xylulose 5-phosphate (R01529, EC 5.1.3.1). Catalysed by ribulose-phosphate 3-epimerase: INP52_08530, rpe (INP52_05135).
5) D-Ribulose 5-phosphate <=> D-Ribose 5-phosphate. D-Ribose 5-phosphate <=> D-Ribulose 5-phosphate (R01056, EC 5.3.1.6). Catalysed by ribose 5-phosphate isomerase B: rpiB (INP52_00610).

Reaction sequence 2 (genes listed for only part of it)
1) beta-D-Glucose 6-phosphate => D-Glucono-1,5-lactone 6-phosphate. Reaction R02736 or R10907. No gene is listed for this step.
2) D-Glucono-1,5-lactone 6-phosphate => 6-Phospho-D-gluconate. Reaction R02035. No gene is listed for this step.
3) 6-Phospho-D-gluconate => D-Ribulose 5-phosphate. Reaction R01528 or R10221. No gene is listed for this step.
4) D-Ribulose 5-phosphate <=> D-Xylulose 5-phosphate. Reaction R01529 (INP52_08530, rpe), as in step 4 of reaction sequence 1.
5) From the product of step 3: D-Ribulose 5-phosphate <=> D-Ribose 5-phosphate. Reaction R01056 (rpiB), as in step 5 of reaction sequence 1.
6) D-Ribose 5-phosphate + D-Xylulose 5-phosphate <=> Sedoheptulose 7-phosphate + D-Glyceraldehyde 3-phosphate. Reaction R01641 (INP52_00795, INP52_00800), as in step 3 of reaction sequence 1.
7) Sedoheptulose 7-phosphate + D-Glyceraldehyde 3-phosphate <=> D-Erythrose 4-phosphate + D-Fructose 6-phosphate. Reaction R08575 (INP52_00790), as in step 2 of reaction sequence 1.
8) D-Erythrose 4-phosphate + D-Xylulose 5-phosphate <=> D-Fructose 6-phosphate + D-Glyceraldehyde 3-phosphate. Reaction R01067 (INP52_00795, INP52_00800), as in step 1 of reaction sequence 1.
9) D-Fructose 6-phosphate <=> alpha-D-Glucose 6-phosphate. alpha-D-Glucose 6-phosphate <=> D-Fructose 6-phosphate (R13199, EC 5.3.1.9). Catalysed by glucose-6-phosphate isomerase: pgi (INP52_09420).
10) alpha-D-Glucose 6-phosphate <=> beta-D-Glucose 6-phosphate (R02739, EC 5.3.1.9). Catalysed by glucose-6-phosphate isomerase: pgi.

Reaction sequence 3 (genes listed for only part of it)
1) D-Ribulose 5-phosphate + Formaldehyde <=> D-arabino-Hex-3-ulose 6-phosphate. Reaction R05338. No gene is listed for this step.
2) D-arabino-Hex-3-ulose 6-phosphate <=> D-Fructose 6-phosphate. Reaction R05339. No gene is listed for this step.
3) D-Fructose 6-phosphate => D-Fructose 1,6-bisphosphate. ATP + D-Fructose 6-phosphate <=> ADP + D-Fructose 1,6-bisphosphate (R00756, EC 2.7.1.11). Catalysed by ATP-dependent phosphofructokinase / diphosphate-dependent phosphofructokinase: INP52_07000, INP52_08295.
4) D-Fructose 1,6-bisphosphate <=> D-Glyceraldehyde 3-phosphate. D-Fructose 1,6-bisphosphate <=> Glycerone phosphate + D-Glyceraldehyde 3-phosphate (R01068, EC 4.1.2.13). Catalysed by fructose-bisphosphate aldolase, class I: INP52_08365; fructose-bisphosphate aldolase, class II: INP52_06800, fba (INP52_07690), INP52_07970, INP52_00960, INP52_03175.

Further reactions
* 2-Dehydro-3-deoxy-6-phospho-D-gluconate <=> D-Glyceraldehyde 3-phosphate + Pyruvate (R05605, EC 4.1.2.14). Catalysed by 2-dehydro-3-deoxyphosphogluconate aldolase / (4S)-4-hydroxy-2-oxoglutarate aldolase: INP52_09170, INP52_00785.
* D-Ribose 5-phosphate <=> 5-Phospho-alpha-D-ribose 1-diphosphate. ATP + D-Ribose 5-phosphate <=> AMP + 5-Phospho-alpha-D-ribose 1-diphosphate (R01049, EC 2.7.6.1). Catalysed by ribose-phosphate pyrophosphokinase: INP52_01520.
* 2-Dehydro-3-deoxy-D-gluconate => 2-Dehydro-3-deoxy-6-phospho-D-gluconate. ATP + 2-Dehydro-3-deoxy-D-gluconate <=> ADP + 2-Dehydro-3-deoxy-6-phospho-D-gluconate (R01541, EC 2.7.1.45). Catalysed by 2-dehydro-3-deoxygluconokinase: INP52_06825.
* D-Xylulose 5-phosphate => D-Glyceraldehyde 3-phosphate. D-Xylulose 5-phosphate + Orthophosphate <=> Acetyl phosphate + D-Glyceraldehyde 3-phosphate + H2O (R01621, EC 4.1.2.9). Catalysed by xylulose-5-phosphate/fructose-6-phosphate phosphoketolase: INP52_01165.
* D-Fructose 6-phosphate <=> D-Fructose 1,6-bisphosphate. Diphosphate + D-Fructose 6-phosphate <=> Orthophosphate + D-Fructose 1,6-bisphosphate (R00764, EC 2.7.1.90). Catalysed by ATP-dependent phosphofructokinase / diphosphate-dependent phosphofructokinase: INP52_07000, INP52_08295.
* D-Fructose 1,6-bisphosphate => D-Fructose 6-phosphate. D-Fructose 1,6-bisphosphate + H2O <=> D-Fructose 6-phosphate + Orthophosphate (R00762, EC 3.1.3.11). Catalysed by fructose-1,6-bisphosphatase III: INP52_04355.
* alpha-D-Glucose 6-phosphate <=> beta-D-Fructose 6-phosphate (R02740, EC 5.3.1.9). Catalysed by glucose-6-phosphate isomerase: pgi.
* alpha-D-Ribose 1-phosphate <=> D-Ribose 5-phosphate (R01057, EC 5.4.2.2, 5.4.2.7). Catalysed by phosphoglucomutase: INP52_02135; phosphopentomutase: INP52_09095.
* 2-Deoxy-D-ribose 1-phosphate <=> 2-Deoxy-D-ribose 5-phosphate (R02749, EC 5.4.2.7). Catalysed by phosphopentomutase: INP52_09095.
* 2-Deoxy-D-ribose 5-phosphate <=> D-Glyceraldehyde 3-phosphate. 2-Deoxy-D-ribose 5-phosphate <=> D-Glyceraldehyde 3-phosphate + Acetaldehyde (R01066, EC 4.1.2.4). Catalysed by deoxyribose-phosphate aldolase: deoC (INP52_08560), INP52_09520, deoC (INP52_00865), deoC (INP52_02915), deoC (INP52_06240).
* 2-Amino-2-deoxy-D-gluconate => D-Glucosaminate-6-phosphate. 2-Amino-2-deoxy-D-gluconate + Protein N(pi)-phospho-L-histidine <=> D-Glucosaminate-6-phosphate + Protein histidine (R10407, EC 2.7.1.203). Catalysed by D-glucosaminate PTS system EIIB component: INP52_09200; D-glucosaminate PTS system EIIC component: INP52_09195; D-glucosaminate PTS system EIID component: INP52_09190.

Compounds on the reference map, across all species
Pyruvate; D-Glucose; D-Fructose 6-phosphate; D-Ribose 5-phosphate; D-Glyceraldehyde 3-phosphate; 5-Phospho-alpha-D-ribose 1-diphosphate; D-Ribose; 3-Phospho-D-glycerate; D-Glucono-1,5-lactone; D-Ribulose 5-phosphate; 2-Dehydro-3-deoxy-D-gluconate; beta-D-Glucose; D-Xylulose 5-phosphate; D-Gluconic acid; D-Glycerate; D-Erythrose 4-phosphate; 6-Phospho-D-gluconate; D-Fructose 1,6-bisphosphate; D-Glyceraldehyde; alpha-D-Ribose 1-phosphate; 2-Phospho-D-glycerate; alpha-D-Glucose 6-phosphate; 2-Deoxy-D-ribose 1-phosphate; 2-Deoxy-D-ribose 5-phosphate; D-Ribose 1,5-bisphosphate; beta-D-Glucose 6-phosphate; D-Ribulose 1,5-bisphosphate; 6-Phospho-2-dehydro-D-gluconate; D-Glucono-1,5-lactone 6-phosphate; Deoxyribose; Sedoheptulose; 2-Amino-2-deoxy-D-gluconate; 2-Dehydro-3-deoxy-6-phospho-D-gluconate; Sedoheptulose 7-phosphate; D-arabino-Hex-3-ulose 6-phosphate; 2-Keto-D-gluconic acid; D-Glucosaminate-6-phosphate

Name of this pathway: Pentose phosphate pathway - Thermophilibacter immobilis
KEGG pathway tio00030
Class: Metabolism > Carbohydrate metabolism

The pentose phosphate pathway is a process of glucose turnover that produces NADPH as reducing equivalents and pentoses as essential parts of nucleotides. There are two different phases in the pathway. One is irreversible oxidative phase in which glucose-6P is converted to ribulose-5P by oxidative decarboxylation, and NADPH is generated. The other is reversible non-oxidative phase in which phosphorylated sugars are interconverted to generate xylulose-5P, ribulose-5P, and ribose-5P. Phosphoribosyl pyrophosphate (PRPP) formed from ribose-5P is an activated compound used in the biosynthesis of histidine and purine/pyrimidine nucleotides. This pathway map also shows the Entner-Doudoroff pathway where 6-P-gluconate is dehydrated and then cleaved into pyruvate and glyceraldehyde-3P.

Modules complete in this genome
* PRPP biosynthesis, ribose-5P => PRPP (M00005)
* Pentose phosphate pathway, non-oxidative phase, fructose-6P => ribose-5P (M00007)

Related pathways
* Glycolysis / Gluconeogenesis; Pentose and glucuronate interconversions; Galactose metabolism; Purine metabolism; Pyrimidine metabolism; Histidine metabolism; Glyoxylate and dicarboxylate metabolism; Vitamin B6 metabolism
